Organism: Lonchura striata. Proteins placed by automatic annotation (unreviewed entries).

Other members. Genes: PAPSS2 (RLOC_00007120, A0A218UIS1), PAPSS1 (RLOC_00004767, A0A218UUX9)

Pathway: sulfate assimilation (sulfur metabolism) in Lonchura striata.
